A KEGG organism pathway
Organism: Legionella jordanis (Prokaryotes > Bacteria > other Gammaproteobacteria > Legionella)
Genes are placed on KEGG's reference pathway by orthology. The organism may not use every step.

Genes:
* vanX (NCTC11533_00360): D-alanyl-D-alanine dipeptidase [K08641; EC 3.4.13.22]
* ddpX (NCTC11533_02556): D-alanyl-D-alanine dipeptidase [K08641; EC 3.4.13.22]
* ddlA (NCTC11533_02576): D-alanine--D-alanine ligase [K01921; EC 6.3.2.4]
* alr (NCTC11533_01960): alanine racemase [K01775; EC 5.1.1.1]
* murF (NCTC11533_02582): UDP-N-acetylmuramoyl-tripeptide--D-alanyl-D-alanine ligase [K01929; EC 6.3.2.10]
* mraY (NCTC11533_02581): phospho-N-acetylmuramoyl-pentapeptide transferase [K01000; EC 2.7.8.13]
* murG (NCTC11533_01885): UDP-N-acetylglucosamine-N-acetylmuramyl-(pentapeptide) pyrophosphoryl-undecaprenol N-acetylglucosamine transferase [K02563; EC 2.4.1.227]

This pathway is Vancomycin resistance - Legionella jordanis.
KEGG pathway ljr01502
Class: Human Diseases > Drug resistance: antimicrobial
